One subsystem of Gut microbiome atlas model msp_0068, a genome-scale metabolic model of [Eubacterium] rectale (metagenomic species pangenome msp_0068): 10 reactions.
The model file names no subsystems; reactions are grouped by the subsystem or pathway that their identifiers have in BiGG, VMH, KEGG or MetaCyc, so a group may be only a fragment of its pathway.

reaction | equation | compartment | EC | gene rule | PMID
ATP:4-amino-5-hydroxymethyl-2-methylpyrimidine 5-phosphotransferase | ATP + Toxopyrimidine => ADP + 4-Amino-5-phosphomethyl-2-methylpyrimidine | cytosol | 2.7.1.49 | - | -
ATP:4-amino-2-methyl-5-phosphomethylpyrimidine phosphotransferase | ATP + 4-Amino-5-phosphomethyl-2-methylpyrimidine <=> ADP + 4-Amino-2-methyl-5-diphosphomethylpyrimidine | cytosol | 2.7.4.7 | - | -
2-Methyl-4-amino-5-hydroxymethylpyrimidine-diphosphate:4-methyl-5- | H+ + 4-Methyl-5--2-phosphoethyl-thiazole + 4-Amino-2-methyl-5-diphosphomethylpyrimidine <=> PPi + Thiamine phosphate | cytosol | 2.5.1.3 | - | -
thiamin phosphatase, extracellular | H2O + Thiamine phosphate => Phosphate + H+ + Thiamin | cytosol | 3.1.3.-, 3.1.3.2 | - | -
ATP:thiamin pyrophosphotransferase | ATP + Thiamin => AMP + TPP | cytosol | 2.7.6.2 | - | -
Thiamin diphosphate phosphohydrolase | H2O + TPP => Phosphate + H+ + Thiamine phosphate | cytosol | 3.6.1.15 | - | -
ATP:thiamin pyrophosphotransferase | ATP + TPP <=> ADP + Thiamin triphosphate | cytosol | 2.7.4.15, 2.7.6.2 | - | -
ATP:4-methyl-5-(2-hydroxyethyl)-thiazole 2-phosphotransferase | ATP + 4-Methyl-5--2-hydroxyethyl-thiazole => ADP + 4-Methyl-5--2-phosphoethyl-thiazole | cytosol | 2.7.1.50 | - | -
1-Deoxy-D-xylulose-5-phosphate pyruvate-lyase (carboxylating) | Pyruvate + H+ + Glyceraldehyde3-phosphate => CO2 + 1-deoxy-D-xylulose5-phosphate | cytosol | 2.2.1.7 | - | -
L-cysteine:[ThiI] sulfurtransferase | L-Cysteine + C15811 <=> L-Alanine + C15812 | cytosol | 2.8.1.7 | - | -

Subsystem: Thiamine metabolism